A KEGG organism pathway
Organism: Momordica charantia (bitter melon) (Eukaryotes > Plants > Eudicots > Cucumber family)
Derived from the reference map by orthology, which does not show that the pathway is active here.

[Reaction sequence 1]
1. Nitrate => Nitrite. Nitrite + NAD+ + H2O <=> Nitrate + NADH + H+ (R00794, EC 1.7.1.1, 1.7.1.2). Catalysed by nitrate reductase (NAD(P)H): 111011766, 111011787. Alternatively: Nitrite + NADP+ + H2O <=> Nitrate + NADPH + H+ (R00796, EC 1.7.1.2, 1.7.1.3). Catalysed by nitrate reductase (NAD(P)H): 111011766, 111011787.
2. Nitrite => Ammonia. Ammonia + 2 H2O + 6 Oxidized ferredoxin <=> Nitrite + 6 Reduced ferredoxin + 6 H+ (R00790, EC 1.7.7.1). Catalysed by ferredoxin-nitrite reductase: NIR1 (111017665).

[Further reactions]
- Ammonia => L-Glutamine. ATP + L-Glutamate + Ammonia <=> ADP + Orthophosphate + L-Glutamine (R00253, EC 6.3.1.2). Catalysed by glutamine synthetase: GS2 (111009350), 111011998, 111013279, 111020163.
- L-Glutamine => L-Glutamate. 2 L-Glutamate + 2 Oxidized ferredoxin <=> L-Glutamine + 2-Oxoglutarate + 2 Reduced ferredoxin + 2 H+ (R00021, EC 1.4.7.1). Catalysed by glutamate synthase (ferredoxin): 111016634.
- L-Glutamate <=> Ammonia. L-Glutamate + NAD+ + H2O <=> 2-Oxoglutarate + Ammonia + NADH + H+ (R00243, EC 1.4.1.3). Catalysed by glutamate dehydrogenase (NAD(P)+): 111011383, 111023157, 111026031.
- L-Glutamate <=> Ammonia. L-Glutamate + NADP+ + H2O <=> 2-Oxoglutarate + Ammonia + NADPH + H+ (R00248, EC 1.4.1.3, 1.4.1.4). Catalysed by glutamate dehydrogenase (NAD(P)+): 111011383, 111023157, 111026031; glutamate dehydrogenase (NADP+): 111016868.
- L-Glutamine => L-Glutamate. 2 L-Glutamate + NAD+ <=> L-Glutamine + 2-Oxoglutarate + NADH + H+ (R00093, EC 1.4.1.14). Catalysed by glutamate synthase (NADH): GLT1 (111011404).
- CO2 => HCO3-. HCO3- + H+ <=> CO2 + H2O (R10092, EC 4.2.1.1). Catalysed by carbonic anhydrase: 111004573, BCA5 (111017758), 111019165, CA1 (111025376); carbonic anhydrase: 111013663, 111013712, 111013713, 111013714, 111014276, 111014291, 111014347, 111014349, 111014353, 111020525, 111020526, 111020534, 111020547, 111021319, 111025178.
- HCO3- + Cyanate => Carbamate. Cyanate + H+ + HCO3- <=> CO2 + Carbamate (R03546, EC 4.2.1.104). Catalysed by cyanate lyase: CYN (111020919).
- Formamide => Ammonia + Formate. Formamide + H2O <=> Formate + Ammonia (R00524, EC 3.5.1.49). Catalysed by formamidase: 111005614.

[Other genes on the map]
- NRT2.5 (111019669): high affinity nitrate transporter 2.5 [K02575]
- 111020453: high affinity nitrate transporter 2.4-like [K02575]

Name of this pathway: Nitrogen metabolism - Momordica charantia (bitter melon)
KEGG pathway mcha00910
Class: Metabolism > Energy metabolism

[Modules complete in this genome]
- Assimilatory nitrate reduction, nitrate => ammonia (M00531)
